Reactions with no subsystem in Chryseobacterium taihuense CGMCC 1 10941
Subsystem of EMBL GEMs Chryseobacterium taihuense CGMCC 1 10941, a genome-scale metabolic model of Chryseobacterium taihuense CGMCC 1 10941. It holds 15 reactions and 8 genes.

1. Arsenate reductase (thioredoxin) (ASR2), EC 1.20.4.4
   Arsenate + Reduced thioredoxin -> Arsenite + H2O + Oxidized thioredoxin  (cytosol)
   Genes: WP_089745711.1

2. 4 carboxymuconolactone decarboxylase (CMLDC), EC 4.1.1.44
   4-Carboxymuconolactone -> CO2 + H+ + 5-Oxo-4,5-dihydrofuran-2-acetate  (cytosol)

3. Cystathionine b synthase (CYSTS_2)
   L-Homocysteine + L-Serine -> H2O + L Cystathionine  (cytosol)

4. Cystathionine g lyase (CYSTGL_1)
   H2O + L Cystathionine -> 2-Oxobutanoate + L-Cysteine + Ammonium  (cytosol)
   Genes: WP_089740942.1

5. Biomass reaction (Growth)
   0.000215957 10-Formyltetrahydrofolate + 0.497466 L-Alanine + 0.000215957 S-Adenosyl-L-methionine + 0.286451 L-Arginine + 0.233442 L-Asparagine + 0.233442 L-Aspartate + 52.4155 ATP + 0.00504062 Calcium + 0.00504062 Chloride + 0.000557809 CoA + 9.68419e-05 Co2+ + 0.129292 CTP + 0.000686609 Cu2+ + 0.0886878 L-Cysteine + 0.0253397 DATP + 0.0261638 DCTP + 0.0261638 DGTP + 0.0253397 DTTP + 0.000215957 FAD + 0.00650293 Fe2+ + 0.00756142 Fe3+ + 0.254849 L-Glutamine + 0.254849 L-Glutamate + 0.59329 Glycine + 0.208303 GTP + 47.0666 H2O + 0.0917461 L-Histidine + 0.281354 L-Isoleucine + 0.189029 Potassium + 0.436303 L-Leucine + 0.332324 L-Lysine + 0.148832 L-Methionine + 0.00840103 Magnesium + 0.000215957 5,10-Methylenetetrahydrofolate + 0.000669178 Mn2+ + 9.68419e-05 Menaquinol 8 + 0.00177318 NAD+ + 0.000432883 NADP+ + 0.179414 L-Phenylalanine + 0.214074 L-Proline + 0.000215957 Pyridoxal 5'-phosphate + 0.000215957 Riboflavin + 0.208977 L-Serine + 0.004201 Sulfate + 0.000215957 5,6,7,8-Tetrahydrofolate + 0.000215957 Thiamine diphosphate + 0.245675 L-Threonine + 0.0550478 L-Tryptophan + 0.133541 L-Tyrosine + 0.0968419 Undecaprenyl-diphospho-N-acetylmuramoyl-(N-acetylglucosamine)-L-ala-D-glu-meso-2,6-diaminopimeloyl-D-ala-D-ala + 0.139553 UTP + 0.409798 L-Valine + 0.000330231 Zinc -> 52.2462 ADP + 52.2462 H+ + 52.242 Phosphate + 0.749462 Diphosphate  (cytosol)

6. 3 hydroxyacyl CoA dehydratase  3 hydroxydodecanoyl CoA (ECOAH5_2)
   (S)-3-Hydroxydodecanoyl-CoA <-> H2O + Trans Dodec 2 enoyl CoA  (cytosol)

7. 3 hydroxyacyl CoA dehydrogenase  acetoacetyl CoA (HACD1_2)
   Acetoacetyl-CoA + H+ + NADH <-> NAD+ + S 3 Hydroxybutyryl CoA  (cytosol)
   Genes: WP_089743770.1 or WP_089745260.1

8. 3 hydroxyacyl CoA dehydratase  3 hydroxybutanoyl CoA (ECOAH1_2)
   S 3 Hydroxybutyryl CoA <-> Crotonoyl-CoA + H2O  (cytosol)

9. 2-hydroxyhepta-2,4-diene-1,7-dioate isomerase (HHDDI_1)
   2-Hydroxyhepta-2-4-dienedioate <-> 2-Oxohept-3-ene-1,7-dioate  (cytosol)

10. Hydroxymethylglutaryl CoA synthase (ir) (HMGCOASi), EC 2.3.3.10
   Acetoacetyl-CoA + Acetyl-CoA + H2O -> CoA + H+ + Hydroxymethylglutaryl CoA  (cytosol)

11. Hydroxymethylglutaryl CoA reductase (ir) (HMGCOARi), EC 1.1.1.34
   2 H+ + 2 NADPH + Hydroxymethylglutaryl CoA -> CoA + 2 NADP+ + R Mevalonate  (cytosol)
   Genes: WP_089743265.1

12. Phosphoglycerate kinase (PGK_1)
   3-Phospho-D-glyceroyl phosphate + ADP <-> 3-Phospho-D-glycerate + ATP  (cytosol)
   Genes: WP_089744658.1

13. Phosphoglycerate mutase (PGM_1), EC 5.4.2.12
   3-Phospho-D-glycerate <-> D-Glycerate 2-phosphate  (cytosol)
   Genes: WP_089741217.1

14. Oxygen Independent coproporphyrinogen-III oxidase (CPPPGOAN2_1)
   2 S-Adenosyl-L-methionine + Coproporphyrinogen III + 2 NADPH + 2 Ferredoxin (oxidized form 4:2) -> 2 CO2 + 2 5'-Deoxyadenosine + 2 H+ + 2 L-Methionine + 2 NADP+ + Protoporphyrinogen IX + 2 Ferredoxin (reduced form 4:2)  (cytosol)
   Genes: WP_089745371.1

15. Sulfite reductase (ferredoxin dependent) (SULR3_1)
   8 H+ + Sulfite + 3 Ferredoxin (reduced form 4:2) -> 3 H2O + Hydrogen sulfide + 3 Ferredoxin (oxidized form 4:2)  (cytosol)

Genes: WP_089745711.1, WP_089745371.1, WP_089740942.1, WP_089743770.1, WP_089745260.1, WP_089743265.1, WP_089744658.1, WP_089741217.1